O-Antigen repeat unit biosynthesis - Bacillus zhangzhouensis
KEGG pathway bzh00542
Organism: Bacillus zhangzhouensis (Prokaryotes > Bacteria > Bacilli > Bacillus)
Genes are placed on KEGG's reference pathway by orthology. The organism may not use every step.
Only part of this genome's gene assignments is listed here.
Class: Metabolism > Glycan biosynthesis and metabolism

[Genes]
  NF868_14940: undecaprenyl/decaprenyl-phosphate alpha-N-acetylglucosaminyl 1-phosphate transferase [K02851; EC 2.7.8.33, 2.7.8.35]
